IMPORTMODELS (hanpo-GEM): genome-scale metabolic model of Rhodotorula toruloides
Rhodosporidium toruloides-GEM_v1.1.1

The model has 4930 reactions, 3374 metabolites and 926 genes. Metabolites by compartment: cytoplasm 820, endoplasmic reticulum membrane 423, mitochondrion 398, mitochondrial membrane 370, lipid particle 221, cell envelope 212, vacuolar membrane 171, extracellular 158, peroxisome 134, Golgi membrane 126, endoplasmic reticulum 126, nucleus 117, Golgi 57, vacuole 41.

Subsystems (reactions, genes):
- Reactions with no subsystem: 2946, 324
- Biosynthesis of secondary metabolites: 555, 273
- Glycerophospholipid metabolism: 450, 32
- Glycerolipid metabolism: 279, 30
- Biosynthesis of antibiotics: 276, 199
- Phosphatidylinositol signaling system: 211, 19
- Inositol phosphate metabolism: 199, 20
- Exchange and demand reactions: 156, 0
- Biosynthesis of amino acids: 138, 109
- Carbon metabolism: 102, 92
- Fatty acid metabolism: 99, 20
- Peroxisome: 92, 20
- Fatty acid degradation: 91, 26
- Purine metabolism: 85, 53
- Sphingolipid metabolism: 75, 9
- Pyrimidine metabolism: 75, 32
- Steroid biosynthesis: 73, 22
- Gluconeogenesis: 71, 56
- Glycolysis: 71, 56
- Fatty acid degradation (mitochondrial): 71, 80
- Biosynthesis of unsaturated fatty acids: 69, 10
- 2-Oxocarboxylic acid metabolism: 54, 32
- Pyruvate metabolism: 52, 46
- Cysteine and methionine metabolism: 52, 36
- Valine, leucine and isoleucine degradation: 50, 28
- Glycine, serine and threonine metabolism: 49, 42
- Terpenoid backbone biosynthesis: 35, 14
- Fatty acid elongation: 35, 7
- Glyoxylate and dicarboxylate metabolism: 34, 31
- Tyrosine metabolism: 33, 19
- Citrate cycle (TCA cycle): 33, 34
- Aminoacyl-tRNA biosynthesis: 33, 31
- Phenylalanine, tyrosine and tryptophan biosynthesis: 31, 19
- MAPK signaling pathway - yeast: 30, 13
- Alanine, aspartate and glutamate metabolism: 30, 27
- Arginine and proline metabolism: 30, 17
- Autophagy - yeast: 29, 11
- Fatty acid biosynthesis: 28, 8
- Nicotinate and nicotinamide metabolism: 26, 16
- Pantothenate and CoA biosynthesis: 25, 17
- Tryptophan metabolism: 25, 26
- One carbon pool by folate: 25, 18
- Endocytosis: 24, 3
- Propanoate metabolism: 23, 26
- Glutathione metabolism: 23, 23
- Valine, leucine and isoleucine biosynthesis: 22, 12
- Arginine biosynthesis: 22, 16
- Amino sugar and nucleotide sugar metabolism: 22, 28
- Pentose phosphate pathway: 21, 18
- Histidine metabolism: 20, 14
- Starch and sucrose metabolism: 19, 22
- Fructose and mannose metabolism: 19, 19
- Phenylalanine metabolism: 18, 13
- Lysine degradation: 18, 23
- Phagosome: 18, 3
- Sulfur metabolism: 17, 27
- beta-Alanine metabolism: 17, 12
- Phosphonate and phosphinate metabolism: 17, 2
- Lysine biosynthesis: 16, 21
- Pentose and glucuronate interconversions: 16, 14
- Mitophagy - yeast: 16, 1
- AGE-RAGE signaling pathway in diabetic complications: 16, 1
- Porphyrin and chlorophyll metabolism: 14, 15
- Galactose metabolism: 14, 12
- Thiamine metabolism: 13, 9
- Riboflavin metabolism: 12, 10
- Folate biosynthesis: 12, 8
- Oxidative phosphorylation: 12, 23
- Selenocompound metabolism: 11, 11
- Butanoate metabolism: 10, 13
- Ubiquinone and other terpenoid-quinone biosynthesis: 10, 13
- ABC transporters: 10, 2
- Vitamin B6 metabolism: 8, 4
- Autophagy - other: 8, 2
- Caretonoid metabolism: 7, 2
- Synthesis and degradation of ketone bodies: 6, 7
- Glycosylphosphatidylinositol (GPI)-anchor biosynthesis: 5, 5
- Longevity regulating pathway - multiple species: 5, 6
- Meiosis - yeast: 5, 8
- Alkane metabolism: 5, 4
- Biotin metabolism: 4, 4
- Nitrogen metabolism: 4, 4
- C5-Branched dibasic acid metabolism: 3, 3
- Monobactam biosynthesis: 3, 3
- N-Glycan biosynthesis: 3, 3
- RNA degradation: 3, 2
- Taurine and hypotaurine metabolism: 3, 4
- Sesquiterpenoid and triterpenoid biosynthesis: 3, 2
- Transport, extracellular: 3, 4
- Atrazine degradation: 2, 3
- Other types of O-glycan biosynthesis: 2, 7
- Various types of N-glycan biosynthesis: 2, 5
- Carbapenem biosynthesis: 2, 2
- Transport, peroxisome: 2, 3
- Transport between c and erm: 2, 0
- Transport between c and lp: 2, 0
- Transport between c and mm: 2, 0
- Transport between c and ce: 2, 0
- Transport between c and m: 2, 0
- Cell cycle - yeast: 1, 1
- Mannose type O-glycan biosynthesis: 1, 3
- Sulfur relay system: 1, 2

Biomass reaction biomass pseudoreaction: 132.7 ATP + 132.7 H2O + lipid + 0.00099 riboflavin + 0.02 sulphate + 1e-06 heme a + protein + carbohydrate + RNA + DNA => 132.7 ADP + biomass + 132.7 H+ + 132.7 phosphate